ammonium transport

Organism: Helianthus annuus
Source: SunflowerCyc enzyme list, placed on PMN pathways by enzyme name (computationally predicted pathway/genome database)

Identifier: PWY-5986
Pathway class: Nitrogen Compound Metabolism; Transport
Evidence in the reference record: experimental
References: PMID 17026539

Summary (from the reference record of this pathway):
Ammonium transport is necessary to transport ammonium from the soil into the root plasma. They play a role in making available ammonium for several metabolic processes, like the conversion of glycine to serine in the photorespiratory nitrogen cycle, deamination of pheylalanine, and degradation of amino acids. The protonated form of ammonium is the one that is available from the soil. It is common in the cytosol, mitochondria, vacoules and in the phloem and xylem of plants. Physiological studies have shown that there are two types of ammonium transporters, HAT and LAT i.e high and low affinity transporters in plants [PMID 1261225]. The expression of these transporters in shoots and roots indicate that they could be involved in intracellular transport within the plant in addition to transporting ammonium from the soil across the root plasma membrane [PMID 14701935]. These are transmembrane proteins belonging to ammonium transporter/methylamine permease/rhesus (AMT/MEP/Rh) protein family, present in all organisms [PMID 17026539].

Steps:
1. ammonium [out] => ammonium [in] (RXN-9615)
   enzyme: ammonium transporter, encoded by HanXRQChr04g0113901, HanXRQChr04g0127841, HanXRQChr09g0245451, HanXRQChr03g0079401, HanXRQChr02g0050761

Genes (5): HanXRQChr04g0113901, HanXRQChr04g0127841, HanXRQChr09g0245451, HanXRQChr03g0079401, HanXRQChr02g0050761
